Organism: Physcomitrium patens
Source: MapMan bin assignment (MapMan store resource 542)

Bifunctional kinase and ribonuclease (2):
pp3c14_20430v3.1, pp3c17_18370v3.1

Transcription factor (1):
pp3c11_3960v3.1

Regulatory mediator (5):
pp3c10_4780v3.1, pp3c14_5730v3.1, pp3c17_12850v3.1, pp3c1_32930v3.1, pp3c2_18440v3.1

MapMan bin: Multi-process regulation > UPR (Unfolded Protein Response) signalling > IRE1-bZIP60 pathway
Identifier: 27.11.1
Parent bin: Multi-process regulation > UPR (Unfolded Protein Response) signalling
Child terms with annotated genes: Multi-process regulation > UPR (Unfolded Protein Response) signalling > IRE1-bZIP60 pathway > bifunctional protein kinase and ribonuclease (IRE1) (2); Multi-process regulation > UPR (Unfolded Protein Response) signalling > IRE1-bZIP60 pathway > transcription factor (bZIP60) (1); Multi-process regulation > UPR (Unfolded Protein Response) signalling > IRE1-bZIP60 pathway > regulatory mediator (SVB) (5)
